RNA processing > pre-mRNA splicing > spliceosome-associated non-snRNP factor activities > splicing factor (SLU7)
Magnolia biondii, MapMan bin assignment (PLAZA 5.0)

Identifier: 16.2.6.9
Parent bin: RNA processing > pre-mRNA splicing > spliceosome-associated non-snRNP factor activities

Genes assigned to this bin (6):
MBI01_g19132_MAGBIO, MBI07_g11178_MAGBIO, MBI07_g16243_MAGBIO, MBI07_g16244_MAGBIO, MBI18_g18529_MAGBIO, MBI07_g40650_MAGBIO
